Organism: Setaria italica
Source: SetariaCyc table of 20230103 (computationally predicted pathway/genome database)

Steps:
1. adenosine + ATP => H+ + AMP + ADP (EC 2.7.1.20)
   enzyme: adenosine kinase, encoded by Seita.1G239800, Seita.7G168600, Seita.2G435700

Genes (3): Seita.1G239800, Seita.7G168600, Seita.2G435700

Pathway name: adenine and adenosine salvage VI

Identifier: PWY-6619
Pathway class: Adenine and Adenosine Salvage
Evidence in the reference record: computational

Summary (from the reference record of this pathway):
Adenosine nucleotides can be synthesized de novo. In that route AMP (AMP) is synthesized via inosine-5'-phosphate (IMP) and adenylo-succinate, which is converted to AMP by the action of adenylosuccinate lyase (see adenosine nucleotides de novo biosynthesis). Note that the free base adenine or the ribonucleoside adenosine are not produced via the de novo pathway. Many organisms can also recycle adenosine nucleotides by a combination of degradation and salvage pathways. The degradation pathways are responsible for the conversion of the nucleotides to the nucleoside (adenosine) and free base form (adenine), and further degradation to compounds that can be catabolized to basic building blocks (for example, see adenosine nucleotides degradation II). However, both adenosine and adenine can be salvaged by certain enzymes, and be converted back to nucleotide form. The enzyme adenosine kinase (EC 2.7.1.20) can phosphorylate adenosine directly to the mono-nucleotide AMP. The enzyme has been described in bacteria, yeast, plants and animals [PMID 5092557, 8577746, 11115893, 16511094, 17869216, 19329636]. Other routes from adenosine to AMP involve two steps, and are described in adenine and adenosine salvage I and adenine and adenosine salvage II. Either of these routes enables the organism to salvage the degradation products of adenosine nucleotides, and recycle them back to nucleotide form.
